Pathway: Butanoate metabolism - Limosilactobacillus vaginalis
KEGG pathway lva00650
Organism: Limosilactobacillus vaginalis (Prokaryotes > Bacteria > Bacilli > Limosilactobacillus)
The steps and any description are KEGG's general ones. This genome's genes are matched to them by orthology.
Class: Metabolism > Carbohydrate metabolism

Reactions:
* Acetyl-CoA <=> Acetoacetyl-CoA. 2 Acetyl-CoA <=> CoA + Acetoacetyl-CoA (R00238, EC 2.3.1.9). Catalysed by acetyl-CoA C-acetyltransferase: LV515_09105.
* Acetoacetyl-CoA + Acetyl-CoA => (S)-3-Hydroxy-3-methylglutaryl-CoA. (S)-3-Hydroxy-3-methylglutaryl-CoA + CoA <=> Acetyl-CoA + H2O + Acetoacetyl-CoA (R01978, EC 2.3.3.10). Catalysed by hydroxymethylglutaryl-CoA synthase: LV515_03440.
* (R)-Acetoin <=> (R,R)-Butane-2,3-diol. (R,R)-Butane-2,3-diol + NAD+ <=> (R)-Acetoin + NADH + H+ (R02946, EC 1.1.1.4). Catalysed by meso-butanediol dehydrogenase / (S,S)-butanediol dehydrogenase / diacetyl reductase: LV515_03395, LV515_07425.
* Diacetyl => (R)-Acetoin. (R)-Acetoin + NAD+ <=> Diacetyl + NADH + H+ (R02855, EC 1.1.1.303). Catalysed by meso-butanediol dehydrogenase / (S,S)-butanediol dehydrogenase / diacetyl reductase: LV515_03395, LV515_07425.
* Diacetyl => (S)-Acetoin. Diacetyl + NADH + H+ <=> (S)-Acetoin + NAD+ (R09078, EC 1.1.1.304). Catalysed by meso-butanediol dehydrogenase / (S,S)-butanediol dehydrogenase / diacetyl reductase: LV515_03395, LV515_07425.
* (S)-Acetoin <=> (S,S)-Butane-2,3-diol. (S,S)-Butane-2,3-diol + NAD+ <=> (S)-Acetoin + NADH + H+ (R03707, EC 1.1.1.76). Catalysed by meso-butanediol dehydrogenase / (S,S)-butanediol dehydrogenase / diacetyl reductase: LV515_03395, LV515_07425.
* Butanal => Butanoyl-CoA. Butanal + CoA + NAD+ <=> Butanoyl-CoA + NADH + H+ (R01172, EC 1.2.1.10). Catalysed by acetaldehyde dehydrogenase / alcohol dehydrogenase: adhE (LV515_01640).
* (S)-3-Hydroxybutanoyl-CoA <=> Acetoacetyl-CoA. (S)-3-Hydroxybutanoyl-CoA + NAD+ <=> Acetoacetyl-CoA + NADH + H+ (R01975, EC 1.1.1.35). Catalysed by 3-hydroxyacyl-CoA dehydrogenase: LV515_07955.
* meso-2,3-Butanediol <=> (R)-Acetoin. meso-2,3-Butanediol + NAD+ <=> (R)-Acetoin + NADH + H+ (R10505, EC 1.1.1.-). Catalysed by meso-butanediol dehydrogenase / (S,S)-butanediol dehydrogenase / diacetyl reductase: LV515_03395, LV515_07425.
